Organism: Galdieria sulphuraria
Source: MapMan bin assignment (Mercator4 X4, Ensembl Plants 39)

Transport (1):
Gasu_44330

MapMan bin: Phytohormones > salicylic acid
Identifier: 11.8
Parent bin: Phytohormones
Child terms with annotated genes: Phytohormones > salicylic acid > transport (1)
